Clusters of the STRING functional association network
Organism: Citrus sinensis

Mostly uncharacterized, incl. Uncharacterized protein At1g76660-like, and Protein LAZY1: A0A067DDS1, A0A067E6R5, A0A067EA64, A0A067EB85, A0A067ED25, A0A067F7U7, A0A067FR52, A0A067FYN8, A0A067FZ17, A0A067G6N7, A0A067G6Y7, A0A067G733, A0A067G9B9, A0A067GB31, A0A067GMR4, A0A067GX08, A0A067H295
Mixed, incl. Protein LAZY1, and Uncharacterized protein At1g76660-like: A0A067E6R5, A0A067EA64, A0A067EB85, A0A067ED25, A0A067FR52, A0A067FZ17, A0A067G6Y7, A0A067GB31, A0A067GX08, A0A067H295
Mixed, incl. Uncharacterized protein At1g76660-like, and Transcription factor LHW-like: A0A067E6R5, A0A067EA64, A0A067FR52, A0A067G6Y7, A0A067GB31
Mixed, incl. Protein NLP, PB1 domain, and Uncharacterized protein At1g76660-like: A0A067DDS1, A0A067FYN8, A0A067G733, A0A067G9B9, A0A067GMR4
Mixed, incl. Sterile alpha motif domain, and Myosin XI tail binding: A0A067EVC6, A0A067EXQ3, A0A067F2H6, A0A067FN16, A0A067G585, A0A067GIN3
Mixed, incl. Centrosome, and U1-like zinc finger: A0A067DG05, A0A067EWL6, A0A067F861, A0A067G738, A0A067G768
Mixed, incl. FBD domain, and F-box associated domain, type 1: A0A067D3F9, A0A067D777, A0A067D7H5, A0A067D7K6, A0A067DEL3, A0A067DEP5, A0A067DFA3, A0A067DFC9, A0A067DK22, A0A067DN28, A0A067DNS9, A0A067DSU2, A0A067DSU8, A0A067DYN9, A0A067DYP3, A0A067E5S1, A0A067E6L5, A0A067E7T1, A0A067E968, A0A067E9R1, A0A067EAL3, A0A067EBJ2, A0A067EEA2, A0A067EFG3, A0A067EGH4, A0A067EKT5, A0A067ESP1, A0A067ETF3, A0A067EV23, A0A067F4Q2, A0A067F689, A0A067F865, A0A067F9W0, A0A067FAB9, A0A067FBV5, A0A067FBW6, A0A067FDC3, A0A067FGK7, A0A067FJT7, A0A067FK30, A0A067FLI2, A0A067FLN5, A0A067FM98, A0A067FNK5, A0A067FV09, A0A067FV26, A0A067FV57, A0A067FYL4, A0A067G0G1, A0A067G0K0, A0A067G2D4, A0A067G4W3, A0A067G580, A0A067G7G5, A0A067GBI8, A0A067GIN0, A0A067GPT7, A0A067GW25, A0A067H0P4
Mixed, incl. FBD domain, and F-box associated domain, type 1: A0A067D3F9, A0A067D7H5, A0A067D7K6, A0A067DFA3, A0A067DFC9, A0A067DK22, A0A067DN28, A0A067DNS9, A0A067DSU2, A0A067DSU8, A0A067DYN9, A0A067E5S1, A0A067E6L5, A0A067E7T1, A0A067E968, A0A067E9R1, A0A067EAL3, A0A067EBJ2, A0A067EEA2, A0A067EFG3, A0A067EGH4, A0A067ESP1, A0A067ETF3, A0A067EV23, A0A067F4Q2, A0A067F689, A0A067F865, A0A067F9W0, A0A067FAB9, A0A067FBV5, A0A067FBW6, A0A067FDC3, A0A067FGK7, A0A067FJT7, A0A067FK30, A0A067FLI2, A0A067FLN5, A0A067FM98, A0A067FNK5, A0A067FV09, A0A067FV26, A0A067FV57, A0A067FYL4, A0A067G0K0, A0A067G2D4, A0A067G580, A0A067GBI8, A0A067GIN0, A0A067GPT7, A0A067GW25, A0A067H0P4
Mixed, incl. FBD domain, and F-box associated domain, type 1: A0A067D3F9, A0A067D7H5, A0A067DFC9, A0A067DK22, A0A067DN28, A0A067DNS9, A0A067E6L5, A0A067E9R1, A0A067EAL3, A0A067EBJ2, A0A067EEA2, A0A067EFG3, A0A067ESP1, A0A067F689, A0A067F9W0, A0A067FBV5, A0A067FBW6, A0A067FDC3, A0A067FK30, A0A067FLN5, A0A067FM98, A0A067FV09, A0A067GBI8, A0A067GIN0, A0A067GPT7
Mixed, incl. FBD domain, and RING-H2 finger protein ATL20-22-like: A0A067D3F9, A0A067D7H5, A0A067E6L5, A0A067E9R1, A0A067EAL3, A0A067EFG3, A0A067F689, A0A067F9W0, A0A067FBV5, A0A067FDC3, A0A067FLN5
Mixed, incl. RING-H2 finger protein ATL20-22-like, and Domain unknown function DUF295: A0A067D3F9, A0A067EFG3, A0A067F689, A0A067FDC3, A0A067FLN5
Mixed, incl. Protein of unknown function DUF1191, and Transcription factor AIB/MYC-like: A0A067DFC9, A0A067DK22, A0A067DN28, A0A067EEA2, A0A067ESP1, A0A067FBW6, A0A067FK30, A0A067FM98, A0A067GBI8, A0A067GPT7
Mixed, incl. Transcription factor AIB/MYC-like, and Negative regulation of protein catabolic process: A0A067DN28, A0A067ESP1, A0A067FM98, A0A067GBI8, A0A067GPT7
Mixed, incl. Protein of unknown function DUF1191, and Domain in FBox and BRCT domain containing plant proteins: A0A067DFC9, A0A067DK22, A0A067EEA2, A0A067FBW6, A0A067FK30
FBD domain, and F-box associated domain, type 1: A0A067D7K6, A0A067DFA3, A0A067DSU2, A0A067DSU8, A0A067DYN9, A0A067E5S1, A0A067E7T1, A0A067E968, A0A067ETF3, A0A067F4Q2, A0A067F865, A0A067FAB9, A0A067FJT7, A0A067FV26, A0A067FV57, A0A067FYL4, A0A067G0K0, A0A067G2D4, A0A067G580, A0A067GW25
Mixed, incl. FBD, and Clathrin coat assembly: A0A067DSU8, A0A067FAB9, A0A067FJT7, A0A067FYL4, A0A067G0K0, A0A067G2D4, A0A067G580
Mixed, incl. FBD domain, and F-box domain: A0A067D7K6, A0A067DSU2, A0A067DYN9, A0A067E5S1, A0A067E968, A0A067GW25
Mixed, incl. GROWING PLUS-END TRACKING 1/2, and F-box-like: A0A067D777, A0A067DEL3, A0A067DEP5, A0A067DYP3, A0A067G0G1
Mostly uncharacterized, incl. TPR and ankyrin repeat-containing protein 1, and Legume lectin, alpha chain, conserved site: A0A067D1T0, A0A067D401, A0A067D5I7, A0A067DAQ0, A0A067DEC4, A0A067DHZ6, A0A067DI01, A0A067DT03, A0A067DXP5, A0A067EBM8, A0A067EGW8, A0A067EJ49, A0A067ERM4, A0A067EW73, A0A067EZI3, A0A067F2W0, A0A067F3P9, A0A067FEH9, A0A067FF99, A0A067FLH3, A0A067FM19, A0A067FMZ4, A0A067FQT2, A0A067FRI2, A0A067FS63, A0A067FVZ4, A0A067FWI1, A0A067FWN7, A0A067G8F6, A0A067GA08, A0A067GEF5, A0A067GMA9, A0A067GX27, A0A067H0W5, A0A067H479, A0A067H818, A0A067HDR6
Mostly uncharacterized, incl. Legume lectin, alpha chain, conserved site, and NEMP family: A0A067D1T0, A0A067D401, A0A067D5I7, A0A067DAQ0, A0A067DEC4, A0A067DHZ6, A0A067DT03, A0A067EBM8, A0A067EGW8, A0A067EJ49, A0A067ERM4, A0A067EW73, A0A067F3P9, A0A067FEH9, A0A067FF99, A0A067FLH3, A0A067FM19, A0A067FMZ4, A0A067FQT2, A0A067FRI2, A0A067FS63, A0A067FVZ4, A0A067FWI1, A0A067FWN7, A0A067G8F6, A0A067GEF5, A0A067GX27, A0A067H479, A0A067H818, A0A067HDR6
Mostly uncharacterized, incl. NEMP family, and Legume lectin, alpha chain, conserved site: A0A067D401, A0A067D5I7, A0A067DAQ0, A0A067DEC4, A0A067DHZ6, A0A067EGW8, A0A067EJ49, A0A067ERM4, A0A067F3P9, A0A067FEH9, A0A067FF99, A0A067FLH3, A0A067FM19, A0A067FMZ4, A0A067FQT2, A0A067FRI2, A0A067FS63, A0A067FVZ4, A0A067G8F6, A0A067GX27, A0A067H479, A0A067H818, A0A067HDR6
Mixed, incl. NEMP family, and Legume lectin, alpha chain, conserved site: A0A067D401, A0A067DAQ0, A0A067DEC4, A0A067DHZ6, A0A067EGW8, A0A067EJ49, A0A067FEH9, A0A067FF99, A0A067FLH3, A0A067FMZ4, A0A067FQT2, A0A067FRI2, A0A067FS63, A0A067FVZ4, A0A067G8F6, A0A067GX27, A0A067H479, A0A067H818
Mixed, incl. NEMP family, and Legume lectin, alpha chain, conserved site: A0A067DAQ0, A0A067DHZ6, A0A067EJ49, A0A067FEH9, A0A067FF99, A0A067FMZ4, A0A067FRI2, A0A067FS63, A0A067FVZ4, A0A067H818
Mixed, incl. Legume lectin, alpha chain, conserved site: A0A067DAQ0, A0A067EJ49, A0A067FMZ4, A0A067FS63, A0A067H818
Mixed, incl. Legume lectin, alpha chain, conserved site, and Protein of unknown function (DUF632): A0A067DEC4, A0A067EGW8, A0A067FLH3, A0A067G8F6, A0A067GX27, A0A067H479
Mixed, incl. Legume lectin, alpha chain, conserved site, and Transcription factor AIG1-like: A0A067D1T0, A0A067DT03, A0A067EBM8, A0A067FWI1, A0A067FWN7
Mixed, incl. Tube development, and Bet v I/Major latex protein: A0A067CZX0, A0A067D492, A0A067D4R9, A0A067D6R5, A0A067D7J9, A0A067D969, A0A067DFW4, A0A067DJP2, A0A067DMV3, A0A067DQX9, A0A067DSC3, A0A067DUT2, A0A067E5N5, A0A067EDV2, A0A067EHB4, A0A067EHK8, A0A067EKY9, A0A067EUH6, A0A067EVI9, A0A067EZY2, A0A067FB07, A0A067FCQ5, A0A067FED8, A0A067FHA2, A0A067FWN2, A0A067G335, A0A067G8T7, A0A067G8U1, A0A067GFY5, A0A067GGF6, A0A067GQE1, A0A067H297, A0A067H605
Mixed, incl. Bet v I/Major latex protein, and Fascin: A0A067CZX0, A0A067D492, A0A067D4R9, A0A067D6R5, A0A067D969, A0A067DFW4, A0A067DJP2, A0A067DMV3, A0A067DQX9, A0A067DSC3, A0A067DUT2, A0A067E5N5, A0A067EDV2, A0A067EVI9, A0A067EZY2, A0A067FB07, A0A067FCQ5, A0A067FED8, A0A067FHA2, A0A067FWN2, A0A067G335, A0A067G8T7, A0A067G8U1, A0A067GFY5, A0A067GGF6, A0A067GQE1, A0A067H297, A0A067H605
Mostly uncharacterized, incl. Bet v I type allergen, and Chitinase-like: A0A067CZX0, A0A067D492, A0A067D4R9, A0A067D6R5, A0A067D969, A0A067DJP2, A0A067DMV3, A0A067DQX9, A0A067DSC3, A0A067E5N5, A0A067EVI9, A0A067FB07, A0A067FCQ5, A0A067FED8, A0A067FHA2, A0A067G335, A0A067G8T7, A0A067G8U1, A0A067GFY5, A0A067GGF6, A0A067GQE1, A0A067H297, A0A067H605
Mostly uncharacterized, incl. Bet v I type allergen, and Chitinase-like: A0A067D492, A0A067D4R9, A0A067D6R5, A0A067DJP2, A0A067DMV3, A0A067DQX9, A0A067DSC3, A0A067E5N5, A0A067FCQ5, A0A067FED8, A0A067FHA2, A0A067G335, A0A067G8T7, A0A067G8U1, A0A067GGF6, A0A067GQE1, A0A067H297, A0A067H605
Mostly uncharacterized, incl. UDP-arabinopyranose mutase activity, and Bet v I type allergen: A0A067D6R5, A0A067DJP2, A0A067DMV3, A0A067DSC3, A0A067E5N5, A0A067FCQ5, A0A067FED8, A0A067FHA2, A0A067G8T7, A0A067GGF6, A0A067H605
Mixed, incl. UDP-arabinopyranose mutase activity, and O-methyltransferase COMT-type: A0A067DJP2, A0A067DMV3, A0A067DSC3, A0A067E5N5, A0A067FED8, A0A067GGF6
Mixed, incl. Transcription termination factor, mitochondrial/chloroplastic, and Ribosomal protein L18: A0A067D7F0, A0A067DLW8, A0A067DT79, A0A067DV47, A0A067E018, A0A067E1F3, A0A067E2G1, A0A067E535, A0A067EDF5, A0A067EDW2, A0A067EGX6, A0A067EKH8, A0A067EQE4, A0A067EU38, A0A067F709, A0A067F845, A0A067FEG7, A0A067FFL3, A0A067FKH3, A0A067FRM4, A0A067G7J1, A0A067GAS4, A0A067GKI7, A0A067GMY4, A0A067GR66, A0A067GWC5, A0A067H0E8, A0A067H5W8, A0A067HFG0
Mixed, incl. Ribosomal protein L18, and PSRP-3/Ycf65 superfamily: A0A067D7F0, A0A067DLW8, A0A067DT79, A0A067DV47, A0A067E1F3, A0A067E2G1, A0A067EDF5, A0A067EDW2, A0A067EQE4, A0A067EU38, A0A067F709, A0A067F845, A0A067FKH3, A0A067FRM4, A0A067G7J1, A0A067GAS4, A0A067GMY4, A0A067GR66, A0A067H0E8, A0A067H5W8, A0A067HFG0
Mostly uncharacterized, incl. Bet v I type allergen, and Transcriptional repressor, ovate: A0A067D360, A0A067D663, A0A067DA16, A0A067DCU2, A0A067DFZ5, A0A067DI82, A0A067DY36, A0A067DY51, A0A067DYC5, A0A067E1D5, A0A067E2C3, A0A067E2K3, A0A067E447, A0A067ECZ9, A0A067EEE9, A0A067EFI2, A0A067ELH0, A0A067EYJ6, A0A067F2X1, A0A067FC34, A0A067FG93, A0A067FHW3, A0A067FMT2, A0A067FMU4, A0A067FWM4, A0A067FWP1, A0A067FYY4, A0A067G0A5, A0A067G0A8, A0A067G1V2, A0A067G8F9, A0A067GQL7, A0A067GQZ8, A0A067GU71, A0A067GXD9, A0A067GZ23, A0A067H0I9, A0A067H3W0, A0A067H6D6, A0A067H8G4, A0A067H9S7, A0A067HC60
Mixed, incl. Bet v I type allergen, and Fascin: A0A067D360, A0A067D663, A0A067DA16, A0A067DI82, A0A067DY36, A0A067DYC5, A0A067E2C3, A0A067E447, A0A067ECZ9, A0A067EEE9, A0A067ELH0, A0A067EYJ6, A0A067FC34, A0A067FMU4, A0A067FWM4, A0A067FWP1, A0A067FYY4, A0A067G0A5, A0A067G0A8, A0A067G1V2, A0A067G8F9, A0A067GQL7, A0A067GQZ8, A0A067GZ23, A0A067H0I9, A0A067H6D6
Mixed, incl. Fascin, and Bet v I type allergen: A0A067D663, A0A067DA16, A0A067DY36, A0A067E2C3, A0A067E447, A0A067ECZ9, A0A067ELH0, A0A067EYJ6, A0A067FMU4, A0A067FWP1, A0A067G0A5, A0A067G0A8, A0A067GQZ8, A0A067GZ23
Mixed, incl. Protein of unknown function DUF1677, plant, and Transcriptional repressor, ovate: A0A067DY36, A0A067E2C3, A0A067E447, A0A067ELH0, A0A067FMU4, A0A067G0A5
Mixed, incl. PSRP-3/Ycf65 superfamily, and 50S ribosomal protein 5, chloroplastic: A0A067DV47, A0A067E2G1, A0A067EQE4, A0A067EU38, A0A067F709, A0A067F845, A0A067FKH3, A0A067FRM4, A0A067G7J1, A0A067GR66
Mixed, incl. Fascin, and Kiwellin-like: A0A067D663, A0A067DA16, A0A067ECZ9, A0A067EYJ6, A0A067G0A8, A0A067GZ23
